One subsystem of Gut microbiome atlas model msp_0508, a genome-scale metabolic model of unclassified Bacteroidales (metagenomic species pangenome msp_0508): 19 reactions.
The model file names no subsystems; reactions are grouped by the subsystem or pathway that their identifiers have in BiGG, VMH, KEGG or MetaCyc, so a group may be only a fragment of its pathway.

- ATP + L-Aspartate + H+ <=> ADP + 4-Phospho-L-aspartate in the cytosol. ATP:L-aspartate 4-phosphotransferase (EC 2.7.2.4), no gene assigned.
- NADP + Phosphate + L-Aspartate4-semialdehyde <=> NADPH + 4-Phospho-L-aspartate in the cytosol. L-Aspartate-4-semialdehyde:NADP+ oxidoreductase (phosphorylating) (EC 1.2.1.11), no gene assigned.
- NADH + H+ + L-2-Amino-acetoacetate => NAD + L-Threonine in the cytosol. L-Threonine:NAD+ oxidoreductase (EC 1.1.1.103), no gene assigned.
- L-Threonine => NH3 + 2-Oxobutyrate in the cytosol. L-threonine ammonia-lyase (EC 4.3.1.19), no gene assigned.
- H2O + O-Phospho-L-homoserine => Phosphate + H+ + L-Threonine in the cytosol. O-Phospho-L-homoserine phospho-lyase (adding water) (EC 4.2.3.1, 4.2.99.2), no gene assigned.
- L-Serine => NH3 + Pyruvate in the cytosol. L-serine ammonia-lyase (EC 4.2.1.13, 4.3.1.15, 4.3.1.17, 4.3.1.19), no gene assigned.
- Pyruvate + L-Serine <=> L-Alanine + Hydroxypyruvate in the cytosol. L-Serine:pyruvate aminotransferase (EC 2.6.1.51), no gene assigned.
- Glyoxalate + L-Serine <=> Glycine + Hydroxypyruvate in the cytosol. L-Serine:glyoxylate aminotransferase (EC 2.6.1.45), no gene assigned.
- 2-Oxoglutarate + Glycine <=> L-Glutamate + Glyoxalate in the cytosol. Glycine:2-oxoglutarate aminotransferase (EC 2.6.1.4), no gene assigned.
- 2-Oxoglutarate + phosphoserine <=> L-Glutamate + 3-Phosphonooxypyruvate in the cytosol. 3-Phosphoserine:2-oxoglutarate aminotransferase (EC 2.6.1.52), no gene assigned.
- L-Glutamate + L-Aspartate4-semialdehyde <=> 2-Oxoglutarate + L-2,4-Diaminobutyrate in the cytosol. L-2,4-diaminobutyrate:2-oxoglutarate 4-aminotransferase (EC 2.6.1.76), no gene assigned.
- H+ + L-2,4-Diaminobutyrate => CO2 + 1,3-Propanediamine in the cytosol. L-2,4-diaminobutanoate carboxy-lyase (EC 4.1.1.86), no gene assigned.
- NADH + H+ + 3-Phosphonooxypyruvate => NAD + 3-Phosphoglycerate in the cytosol. 3-Phospho-D-glycerate:NAD+ 2-oxidoreductase (EC 1.1.1.95), no gene assigned.
- H2O + Glycine + 5-10-Methylenetetrahydrofolate <=> L-Serine + Tetrahydrofolate in the cytosol. 5,10-Methylenetetrahydrofolate:glycine hydroxymethyltransferase (EC 2.1.2.1), no gene assigned.
- L-Serine + Indoleglycerol phosphate => H2O + L-Tryptophan + Glyceraldehyde3-phosphate in the cytosol. L-Serine hydro-lyase (adding indoleglycerol-phosphate) (EC 4.2.1.20), no gene assigned.
- L-Serine + CDP-diacylglycerol => CMP + H+ + ps_BS in the cytosol. CDPdiacylglycerol:L-serine 3-O-phosphatidyltransferase (EC 2.7.8.8), no gene assigned.
- Tetrahydrofolate + S-Aminomethyldihydrolipoylprotein <=> NH3 + 5-10-Methylenetetrahydrofolate + Dihydrolipolprotein in the cytosol. S-aminomethyldihydrolipoylprotein:(6S)-tetrahydrofolate (EC 2.1.2.10), no gene assigned.
- NAD + Dihydrolipolprotein <=> NADH + H+ + Lipoylprotein in the cytosol. dihydrolipoylprotein:NAD+ oxidoreductase (EC 1.8.1.4), no gene assigned.
- Glycine + H+ + Lipoylprotein => CO2 + S-Aminomethyldihydrolipoylprotein in the cytosol. glycine:lipoylprotein oxidoreductase (decarboxylating and (EC 1.4.4.2), no gene assigned.

Subsystem: Glycine, serine and threonine metabolism